Target: NDC1
Organism: Homo sapiens
Evidence: text mining, prediction, high-throughput screens or automatic expansion of pathway diagrams; not curated as such by hand
Identifier: Q9BTX1
Protein name: Nucleoporin NDC1

Text-mined or predicted regulation:
1. E2F4 (Transcription factor E2F4) regulates transcription of NDC1 [HTRIdb, PAZAR, DoRothEA confidence D; PMID 17531812]
2. HIF1A (Hypoxia-inducible factor 1-alpha) regulates transcription of NDC1 [HTRIdb, PAZAR, DoRothEA confidence D; PMID 19828020]
3. Transcription factors without a cited paper, each regulates transcription of NDC1: CEBPA, EGR1, FOS, GATA2, GATA3, MITF, SPI1, STAT1, VDR [PAZAR, DoRothEA confidence D]; CEBPB, CTCFL, E2F6, EP300, FOSL2, FOXA2, HDAC2, HEY1, HNF4G, JUND, MAX, MYC, RAD21, RXRA, SMC3, SP1, TAL1, TCF4, USF1, USF2 [ENCODE-distal]; CTCF [ARACNe-GTEx, ENCODE-distal, PAZAR, DoRothEA confidence D]; E2F2 [ARACNe-GTEx, RegNetwork, TRED, DoRothEA confidence D]; ELF1, SIX5 [ENCODE-proximal]; ETS1 [ENCODE-proximal, PAZAR, DoRothEA confidence D]; FOXA1, HNF4A [ENCODE-distal, PAZAR, DoRothEA confidence D]; SNAPC4 [ReMap, DoRothEA confidence D]; THAP11 [HOCOMOCO, ReMap, DoRothEA confidence C]